Folate biosynthesis in Marinobacterium jannaschii DSM 6295
Subsystem of EMBL GEMs Marinobacterium jannaschii DSM 6295, a genome-scale metabolic model of Marinobacterium jannaschii DSM 6295. It holds 3 reactions and 2 genes.
The model file names no subsystems; reactions are grouped by the subsystem or pathway that their identifiers have in BiGG, VMH, KEGG or MetaCyc, so a group may be only a fragment of its pathway.

1. Dihydroneopterin aldolase
   Dihydroneopterin -> Glycolaldehyde + 2 Amino 4 hydroxy 6 hydroxymethyl 7 8 dihydropteridine  (cytosol)

2. Dihydropteroate synthase
   4-Aminobenzoate + 2 Amino 4 hydroxy 6 hydroxymethyl 7 8 dihydropteridine -> Dihydropteroate + H2O  (cytosol)
   Genes: WP_084332622.1

3. PABB, EC 2.6.1.85
   Chorismate + Ammonium -> 4-amino-4-deoxychorismate + H2O  (cytosol)
   Genes: WP_027856979.1

Genes: WP_084332622.1, WP_027856979.1